Organism: Rhizorhabdus dicambivorans Ndbn-20, genome GCF_002355275.1 (Alphaproteobacteria); 10 of 12 orthologous groups of one pathway present.

- MetL1, Aspartate kinase (COG0527; EC 2.7.2.4): CMV14_RS17695 (WP_066962383.1, 418 aa)
- Asd, Aspartate-semialdehyde dehydrogenase (COG0136; EC 1.2.1.11): CMV14_RS02420 (WP_066960450.1, 341 aa)
- DapA, 4-hydroxy-tetrahydrodipicolinate synthase (COG0329; EC 4.3.3.7): CMV14_RS12430 (WP_066959230.1, 291 aa)
- DapB, 4-hydroxy-tetrahydrodipicolinate reductase (COG0289; EC 1.17.1.8): CMV14_RS11790 (WP_066959077.1, 252 aa)
- DapD, Tetrahydrodipicolinate N-succinyltransferase (COG2171; EC 2.3.1.117): CMV14_RS02225 (WP_066960254.1, 279 aa)
- AbgB, N-acetyldiaminopimelate deacetylase (COG1473; EC 3.5.1.47): CMV14_RS21875 (WP_066965806.1, 428 aa)
- DapF, Diaminopimelate epimerase (COG0253; EC 5.1.1.7): CMV14_RS02300 (WP_066960285.1, 268 aa)
- LysA, Diaminopimelate decarboxylase (COG0019; EC 4.1.1.20): CMV14_RS01890 (WP_066960095.1, 423 aa), CMV14_RS06355 (WP_066960993.1, 413 aa), CMV14_RS15230 (WP_066963059.1, 397 aa), CMV14_RS20360 (WP_083216011.1, 398 aa)
- ARO8, 2-aminoadipate aminotransferase (COG1167; EC 2.6.1.39): CMV14_RS01450 (WP_066959870.1, 447 aa), CMV14_RS17290 (WP_066962175.1, 457 aa)
- LysX, LysW-2-aminoadipate ligase (COG0189; EC 6.3.2.43): CMV14_RS00295 (WP_238147140.1, 396 aa), CMV14_RS12130 (WP_066959139.1, 315 aa)
Not found in this genome: Lys2b (COG3320), Saccharopine reductase (COG1748)

Pathway or system: Lysine biosynthesis.
